# Mismatch repair - Rhodospirillum rubrum ATCC 11170
KEGG pathway rru03430
Organism: Rhodospirillum rubrum ATCC 11170 (Prokaryotes > Bacteria > Alphaproteobacteria > Rhodospirillum)
Derived from the reference map by orthology, which does not show that the pathway is active here.
Class: Genetic Information Processing > Replication and repair

DNA mismatch repair (MMR) is a highly conserved biological pathway that plays a key role in maintaining genomic stability. MMR corrects DNA mismatches generated during DNA replication, thereby preventing mutations from becoming permanent in dividing cells. MMR also suppresses homologous recombination and was recently shown to play a role in DNA damage signaling. Defects in MMR are associated with genome-wide instability, predisposition to certain types of cancer including HNPCC, resistance to certain chemotherapeutic agents, and abnormalities in meiosis and sterility in mammalian systems. The Escherichia coli MMR pathway has been extensively studied and is well characterized. In E. coli, the mismatch-activated MutS-MutL-ATP complex licenses MutH to incise the nearest unmethylated GATC sequence. UvrD and an exonuclease generate a gap. This gap is filled by pol III and DNA ligase. The GATC sites are then methylated by Dam. Several human MMR proteins have been identified based on their homology to E. coli MMR proteins. These include human homologs of MutS and MutL. Although E. coli MutS and MutL proteins are homodimers, human MutS and MutL homologs are heterodimers. The role of hemimethylated dGATC sites as a signal for strand discrimination is not conserved from E. coli to human. Human MMR is presumed to be nick-directed in vivo, and is thought to discriminate daughter and template strands using a strand-specific nick.

## Genes
* Rru_A3541: DNA mismatch repair protein MutS [K03555]
* Rru_A2946: DNA mismatch repair protein MutL [K03572]
* Rru_A1536: ATP-dependent DNA helicase, Rep family [K03657; EC 5.6.2.4]
* Rru_A0159: Exodeoxyribonuclease VII large subunit [K03601; EC 3.1.11.6]
* Rru_A2617: Exodeoxyribonuclease VII small subunit [K03602; EC 3.1.11.6]
* Rru_A2408: RecJ exonuclease [K07462; EC 3.1.-.-]
* Rru_A1745: Single-strand binding protein [K03111]
* Rru_A1582: DNA polymerase III, alpha subunit [K02337; EC 2.7.7.7]
* Rru_A0002: DNA polymerase III, beta subunit [K02338; EC 2.7.7.7]
* Rru_A3473: DNA-directed DNA polymerase [K02343; EC 2.7.7.7]
* Rru_A3629: DNA polymerase III, delta subunit [K02340; EC 2.7.7.7]
* Rru_A1702: DNA polymerase III, delta prime subunit [K02341; EC 2.7.7.7]
* Rru_A0633: Exonuclease [K02342; EC 2.7.7.7]
* Rru_A3611: DNA polymerase III, epsilon subunit [K02342; EC 2.7.7.7]
* Rru_A2200: DNA polymerase III, chi subunit [K02339; EC 2.7.7.7]
* Rru_A0939: DNA ligase (NAD+) [K01972; EC 6.5.1.2]
